Organism: Fragaria vesca
Source: MapMan bin assignment (PLAZA 5.0)

Genes assigned to this bin (7):
FvH4_6g46800, FvH4_2g18460, FvH4_4g29890, FvH4_5g11990, FvH4_2g20540, FvH4_5g13730, FvH4_4g04660

MapMan bin: RNA processing > mRNA sequestration > mRNA endoribonuclease (G3BP)
Identifier: 16.8.1
Parent bin: RNA processing > mRNA sequestration
